Organism: Selaginella moellendorffii
Source: MapMan bin assignment (PLAZA 5.0)

Genes assigned to this bin (1):
- SMO203G0049

MapMan bin: Vesicle trafficking > ER export trafficking > vesicle tethering > TRAPP-I tethering complex > component TRAPPC1/BET5
Identifier: 22.1.3.1.1
Parent bin: Vesicle trafficking > ER export trafficking > vesicle tethering > TRAPP-I tethering complex
